methylglyoxal degradation III

Organism: Aquilegia coerulea
Source: AcoeruleaCyc enzyme list, placed on PMN pathways by enzyme name (computationally predicted pathway/genome database)

Steps:
1. H+ + methylglyoxal + NADPH => hydroxyacetone + NADP+ (EC 1.1.1.21; RXN0-4281)
   enzyme: methylglyoxal reductase, encoded by Aqcoe1G098900, Aqcoe2G335900, Aqcoe2G060700, Aqcoe2G232200, Aqcoe2G335800, Aqcoe1G061000
2. hydroxyacetone + NADH + H+ <=> (S)-propane-1,2-diol + NAD+ (RXN-8632)
   no enzyme is linked to this step in the database

Genes (6): Aqcoe1G098900, Aqcoe2G335900, Aqcoe2G060700, Aqcoe2G232200, Aqcoe2G335800, Aqcoe1G061000

Identifier: PWY-5453
Pathway class: Methylglyoxal Detoxification
Linked pathways: methylglyoxal -> L-threonine degradation III (to methylglyoxal)
Evidence in the reference record: experimental

Summary (from the reference record of this pathway):
General Background

Methylglyoxal is produced in small amounts during glycolysis (via glycerone phosphate), fatty acid metabolism (via acetone), and protein metabolism (via aminoacetone). Methylglyoxal is highly toxic, most likely as a result of its interaction with protein side chains (see [PMID 10597025] for a review). There are several pathways for the detoxification of methylglyoxal, based on different enzymes that are able to convert methylglyoxal to less toxic compounds. These enzymes include glyoxalase enzymes, methylglyoxal reductases, aldose reductases, aldehyde reductases and methylglyoxal dehydrogenases.

About This Pathway

There are several pathways for the removal of methylglyoxal. In this pathway, methylglyoxal is reduced to acetol by the action of various enymes possessing L-glyceraldehyde 3-phosphate reductase activity. Most of the enzymes that have been characterized with this activity belong to the family of NADPH-dependent aldo-keto reductases (AKRs). For example, the human aldose reductase (EC 1.1.1.21) and aldehyde reductase (EC 1.1.1.2) are both capable of reducing methylglyoxal to acetol [PMID 1537826]. Other mammalian AKRs that were shown to catalyze this reaction include AKR1, AKR1A, AKR1B1, AKR7, AKR7A2 and AKR7A5 [PMID 16919, 10510318, 12123834, 12604212].

Several Escherichia coli K-12 enzymes homologous to the mammalian AKRs have also been shown to catalyze the same reaction [PMID 9095467]. Overexpression of the aldo-keto reductase AKR14A1, encoded by the yghZ gene, leads to increased resistance to methylglyoxal [PMID 12583903]. In addition, three other genes ( yeaE, dkgA, and dkgB) were shown to encode proteins with similar activities [PMID 16077126]. All four proteins were purified, and shown to catalyze the reaction in vitro, in the presence of NADPH. A similar enzyme has been identified in cyanobacteria [PMID 16804176].

A variation has been found in the Saccharomycete fungus Cyberlindnera mrakii, in which an NADH-dependent methylglyoxal reductase has been documented [Inoue92].

Prolonged incubations of Escherichia coli cell-free extracts with methylglyoxal resulted in conversion of acetol to (S)-propane-1,2-diol [PMID 16077126]. The enzyme proposed to catalyze this reaction is L-1,2-propanediol dehydrogenase / glycerol dehydrogenase [PMID 6183251, 3920199]. A similar conversion has been observed in other microorganisms, such as Thermoanaerobacterium thermosaccharolyticum [Cameron86]. In bacteria (S)-propane-1,2-diol is a dead-end metabolite and exits the cell rapidly [PMID 2644239].

The same reaction has also been observed in mammalian systems, where it is catalyzed by aldose reductase [PMID 1537826]. In mammals (S)-propane-1,2-diol is metabolized in the liver to L-lactate [PMID 1537826].
